KDO(2)-lipid A biosynthesis in Ignatzschineria ureiclastica

Class: Glycolipid biosynthesis. Proteins placed by automatic annotation (unreviewed entries).

Other members. Genes: acpP (DC083_00385, A0A2U2AGB6)
